FMN biosynthesis in Crenobacter caeni

Class: Cofactor biosynthesis. Proteins placed by automatic annotation (unreviewed entries).

Sub-pathway: FMN from riboflavin (ATP route)
Step 1 of 1: riboflavin kinase (EC 2.7.1.26); FAD synthase (EC 2.7.7.2). Genes: GZH52_15325 (A0A6B2KVT9)
  riboflavin + ATP = FMN + ADP + H(+) [RHEA:14357]
  FMN + ATP + H(+) = FAD + diphosphate [RHEA:17237]
